# Sulfur relay system - Microbacterium paludicola
KEGG pathway mpal04122
Organism: Microbacterium paludicola (Prokaryotes > Bacteria > Actinomycetota > Microbacterium)
The steps and any description are KEGG's general ones. This genome's genes are matched to them by orthology.
Class: Genetic Information Processing > Folding, sorting and degradation

## Interactions and regulation (reference wiring, genes placed by orthology)
  BO218_02150 [iscS]/BO218_03405 [iscS] activates BO218_14630 [TST]/BO218_07605 [TST].
  BO218_06605 [moaD] binds BO218_06590 [moeZR].
  BO218_06605 [moaD] activates BO218_06610 [MOCS2B].
  BO218_02150 [iscS]/BO218_03405 [iscS] activates BO218_06590 [moeZR].

## Genes
  BO218_02150: cysteine desulfurase [K04487; EC 2.8.1.7]
  BO218_03405: cysteine desulfurase NifS [K04487; EC 2.8.1.7]
  BO218_14630: sulfurtransferase [K01011; EC 2.8.1.1, 2.8.1.2]
  BO218_07605: sulfurtransferase [K01011; EC 2.8.1.1, 2.8.1.2]
  BO218_03400: tRNA 2-thiouridine(34) synthase MnmA [K00566; EC 2.8.1.13]
  BO218_06610: molybdenum cofactor biosynthesis protein MoaE [K03635; EC 2.8.1.12]
  BO218_06540: cyclic pyranopterin phosphate synthase [K03639; EC 4.1.99.22]
  BO218_06605: molybdopterin synthase sulfur carrier subunit [K03636]
  BO218_06590: hypothetical protein [K21147; EC 2.7.7.80, 2.7.7.-, 2.8.1.11, 2.8.1.-]
  BO218_06600: molybdenum cofactor biosynthesis protein C [K03637; EC 4.6.1.17]
